pAo_NRRL_471 (panAsp-GEM): Reactions with no subsystem (part 1 of 2)
Organism: Aspergillus oryzae
234 reactions and 80 genes.

- H2O + 5-Hydroxy-N-formylkynurenine → formate + 5-Hydroxykynurenine in the cytoplasm. Aryl-formylamine amidohydrolase (EC 3.5.1.9), encoded by cluster_12876. Added from OtherAsp via addRxnsAndMets()
- NADH + L-1-pyrroline-3-hydroxy-5-carboxylate → trans-4-hydroxy-L-proline + NAD(+) in the cytoplasm. trans-4-Hydroxy-L-proline:NAD+ 5-oxidoreductase (EC 1.5.1.2), encoded by cluster_12577. Added from OtherAsp via addRxnsAndMets()
- NADH + (S)-1-pyrroline-5-carboxylate ⇌ NAD(+) + L-proline in the cytoplasm. L-Proline:NAD+ 5-oxidoreductase (EC 1.5.1.2), encoded by cluster_12577. Added from OtherAsp via addRxnsAndMets()
- 0.00019 CoA + 1e-05 FAD + 0.00265 NAD(+) + 0.00015 NADH + 0.00057 NADP(+) + 0.0027 NADPH + 0.00099 riboflavin → Cofactor in the cytoplasm. Cofactor formation, no gene assigned.
- 4-Hydroxyphenylacetaldehyde + H2O + NAD(+) → 4-Hydroxyphenylacetate + NADH in the cytoplasm. Tyramine gap1, no gene assigned.
- 4-Hydroxyphenylacetate + NADH + oxygen → homogentisate + NAD(+) + H2O in the cytoplasm. Tyramine gap2, no gene assigned.
- L-Gulonate + NAD(+) → 2-keto-L-gulonate + NADH in the cytoplasm. myo_Inositol gap1, no gene assigned.
- 2-keto-L-gulonate + NADH → L-idonate + NAD(+) in the cytoplasm. myo_Inositol gap2, no gene assigned.
- L-idonate + NAD(+) → 5-keto-D-gluconate + NADH in the cytoplasm. myo_Inositol gap4, no gene assigned.
- 5-keto-D-gluconate + NADH → D-gluconate + NAD(+) in the cytoplasm. myo_Inositol gap5, no gene assigned.
- 2-keto-L-gulonate + NADPH → L-idonate + NADP(+) in the cytoplasm. myo_Inositol gap3, no gene assigned.
- NADP(+) + acyl-[acp] ⇌ hydrogen + NADPH + trans-2,3-Dehydroacyl-[acyl-carrier protein] in the cytoplasm. acyl-[acyl-carrier protein]:NADP+ oxidoreductase (EC 1.3.1.-, 1.3.1.10, 1.3.1.104, 1.3.1.39), encoded by cluster_115 or cluster_541 or cluster_94. Added from OtherAsp via addRxnsAndMets()
- 3-hydroxypalmitoyl-[acp] + NADP(+) ⇌ 3-oxopalmitoyl-[acp] + hydrogen + NADPH in the cytoplasm. (3R)-3-hydroxypalmitoyl-[acyl-carrier-protein]:NADP+ oxidoreductase (EC 1.1.1.-, 1.1.1.100, 2.3.1.85, 2.3.1.86), encoded by cluster_115 or cluster_541 or cluster_94. Added from OtherAsp via addRxnsAndMets()
- palmitoyl-[acp] + NADP(+) ⇌ trans-hexadec-2-enoyl-[acp] + hydrogen + NADPH in the cytoplasm. hexadecanoyl-[acp]:NADP+ trans-2-oxidoreductase (EC 1.3.1.-, 1.3.1.10, 1.3.1.104, 1.3.1.39), encoded by cluster_115 or cluster_541 or cluster_94. Added from OtherAsp via addRxnsAndMets()
- oxygen + Reduced FMN + Ethylnitronate + hydrogen → acetaldehyde + FMN + H2O + nitrite in the cytoplasm. ethylnitronate:oxygen 2-oxidoreductase (nitrite-forming) (EC 1.13.12.16), encoded by cluster_12053. Added from OtherAsp via addRxnsAndMets()
- hexanoyl-[acp] + NADP(+) ⇌ trans-hex-2-enoyl-[acp] + hydrogen + NADPH in the cytoplasm. hexanoyl-[acp]:NADP+ trans-2-oxidoreductase (EC 1.3.1.-, 1.3.1.10, 1.3.1.104, 1.3.1.39), encoded by cluster_115 or cluster_541 or cluster_94. Added from OtherAsp via addRxnsAndMets()
- 3-hydroxyoctanoyl-[acp] + NADP(+) ⇌ 3-oxooctanoyl-[acp] + hydrogen + NADPH in the cytoplasm. (3R)-3-hydroxyoctanoyl-[acyl-carrier-protein]:NADP+ oxidoreductase (EC 1.1.1.-, 1.1.1.100, 2.3.1.85, 2.3.1.86), encoded by cluster_115 or cluster_541 or cluster_94. Added from OtherAsp via addRxnsAndMets()
- lauroyl-[acp] + NADP(+) ⇌ trans-dodec-2-enoyl-[acp] + hydrogen + NADPH in the cytoplasm. dodecanoyl-[acp]:NADP+ trans-2-oxidoreductase (EC 1.3.1.-, 1.3.1.10, 1.3.1.104, 1.3.1.39), encoded by cluster_115 or cluster_541 or cluster_94. Added from OtherAsp via addRxnsAndMets()
- 3-hydroxylauroyl-[acp] + NADP(+) ⇌ 3-oxolauroyl-[acp] + hydrogen + NADPH in the cytoplasm. (3R)-3-hydroxydodecanoyl-[acyl-carrier-protein]:NADP+ oxidoreductase (EC 1.1.1.-, 1.1.1.100, 2.3.1.85, 2.3.1.86), encoded by cluster_115 or cluster_541 or cluster_94. Added from OtherAsp via addRxnsAndMets()
- 3-hydroxymyristoyl-[acp] + NADP(+) ⇌ 3-oxomyristoyl-[acp] + hydrogen + NADPH in the cytoplasm. (3R)-3-hydroxytetradecanoyl-[acyl-carrier-protein]:NADP+ oxidoreductase (EC 1.1.1.-, 1.1.1.100, 2.3.1.85, 2.3.1.86), encoded by cluster_115 or cluster_541 or cluster_94. Added from OtherAsp via addRxnsAndMets()
- butyryl-[acp] + NADP(+) ⇌ trans-but-2-enoyl-[acp] + hydrogen + NADPH in the cytoplasm. butyryl-[acp]:NADP+ trans-2-oxidoreductase (EC 1.3.1.-, 1.3.1.10, 1.3.1.104, 1.3.1.39), encoded by cluster_115 or cluster_541 or cluster_94. Added from OtherAsp via addRxnsAndMets()
- 3-hydroxyhexanoyl-[acp] + NADP(+) ⇌ 3-oxohexanoyl-[acp] + hydrogen + NADPH in the cytoplasm. (3R)-3-hydroxyhexanoyl-[acyl-carrier-protein]:NADP+ oxidoreductase (EC 1.1.1.-, 1.1.1.100, 2.3.1.85, 2.3.1.86), encoded by cluster_115 or cluster_541 or cluster_94. Added from OtherAsp via addRxnsAndMets()
- lauroyl-[acp] + hydrogen + malonyl-[acp] → 3-oxomyristoyl-[acp] + CO2 + acyl-carrier protein in the cytoplasm. 3-oxoacyl-[acyl-carrier-protein] synthase (EC 2.3.1.41), encoded by cluster_8586. Added from niger via addRxnsAndMets()
- palmitoyl-[acp] + H2O ⇌ palmitate + acyl-carrier protein in the cytoplasm. hexadecanoyl-[acyl-carrier protein] hydrolase (EC 2.3.1.85, 3.1.2.14), encoded by cluster_115 or cluster_541 or cluster_94. Added from OtherAsp via addRxnsAndMets()
- acetyl-[acp] + malonyl-[acp] ⇌ CO2 + acyl-carrier protein + Acetoacetyl-[acp] in the cytoplasm. Acyl-[acyl-carrier-protein]:malonyl-[acyl-carrier-protein] C-acyltransferase (decarboxylating) (EC 2.3.1.179, 2.3.1.41, 2.3.1.85, 2.3.1.86), encoded by cluster_115 or cluster_541 or cluster_94. Added from OtherAsp via addRxnsAndMets()
- lauroyl-[acp] + malonyl-[acp] ⇌ 3-oxomyristoyl-[acp] + CO2 + acyl-carrier protein in the cytoplasm. dodecanoyl-[acyl-carrier-protein]:malonyl-[acyl-carrier-protein] C-acyltransferase (decarboxylating) (EC 2.3.1.179, 2.3.1.41, 2.3.1.85, 2.3.1.86), encoded by cluster_115 or cluster_541 or cluster_94. Added from OtherAsp via addRxnsAndMets()
- acetyl-CoA + acyl-carrier protein ⇌ acetyl-[acp] + CoA in the cytoplasm. acetyl-CoA:[acyl-carrier-protein] S-acetyltransferase (EC 2.3.1.-, 2.3.1.38, 2.3.1.85, 2.3.1.86), encoded by cluster_115 or cluster_541 or cluster_94. Added from OtherAsp via addRxnsAndMets()
- acetyl-[acp] + malonyl-[acp] → CO2 + acyl-carrier protein + Acetoacetyl-[acp] in the cytoplasm. 3-oxoacyl-[acyl-carrier-protein] synthase (EC 2.3.1.41), encoded by cluster_8586. Added from niger via addRxnsAndMets()
- decanoyl-[acp] + malonyl-[acp] ⇌ 3-oxolauroyl-[acp] + CO2 + acyl-carrier protein in the cytoplasm. Decanoyl-[acyl-carrier protein]:malonyl-[acyl-carrier-protein] C-acyltransferase (decarboxylating) (EC 2.3.1.179, 2.3.1.41, 2.3.1.85, 2.3.1.86), encoded by cluster_115 or cluster_541 or cluster_94. Added from OtherAsp via addRxnsAndMets()
- hexanoyl-[acp] + malonyl-[acp] ⇌ 3-oxooctanoyl-[acp] + CO2 + acyl-carrier protein in the cytoplasm. hexanoyl-[acyl-carrier protein]:malonyl-[acyl-carrier-protein] C-acyltransferase (decarboxylating) (EC 2.3.1.179, 2.3.1.41, 2.3.1.85, 2.3.1.86), encoded by cluster_115 or cluster_541 or cluster_94. Added from OtherAsp via addRxnsAndMets()
- hexanoyl-[acp] + 7 malonyl-CoA ⇌ 7 CO2 + 7 CoA + 2 H2O + acyl-carrier protein + Norsolorinic acid anthrone in the cytoplasm. malonyl-CoA:hexanoate malonyltransferase (norsolorinic acid anthrone-forming) (EC 2.3.1.221), encoded by cluster_4538. Added from OtherAsp via addRxnsAndMets()
- myristoyl-[acp] + malonyl-[acp] ⇌ 3-oxopalmitoyl-[acp] + CO2 + acyl-carrier protein in the cytoplasm. Tetradecanoyl-[acyl-carrier protein]:malonyl-[acyl-carrier-protein] C-acyltransferase (decarboxylating) (EC 2.3.1.179, 2.3.1.41, 2.3.1.85, 2.3.1.86), encoded by cluster_115 or cluster_541 or cluster_94. Added from OtherAsp via addRxnsAndMets()
- myristoyl-[acp] + H2O ⇌ myristate + acyl-carrier protein in the cytoplasm. tetradecanoyl-[acyl-carrier protein] hydrolase (EC 3.1.2.14), encoded by cluster_115 or cluster_541 or cluster_94. Added from OtherAsp via addRxnsAndMets()
- butyryl-[acp] + malonyl-[acp] ⇌ 3-oxohexanoyl-[acp] + CO2 + acyl-carrier protein in the cytoplasm. butyryl-[acyl-carrier protein]:malonyl-[acyl-carrier-protein] C-acyltransferase (decarboxylating) (EC 2.3.1.179, 2.3.1.41, 2.3.1.85, 2.3.1.86), encoded by cluster_115 or cluster_541 or cluster_94. Added from OtherAsp via addRxnsAndMets()
- octanoyl-[acp] + malonyl-[acp] ⇌ 3-oxodecanoyl-[acp] + CO2 + acyl-carrier protein in the cytoplasm. Octanoyl-[acyl-carrier protein]:malonyl-[acyl-carrier-protein] C-acyltransferase (decarboxylating) (EC 2.3.1.179, 2.3.1.41, 2.3.1.85, 2.3.1.86), encoded by cluster_115 or cluster_541 or cluster_94. Added from OtherAsp via addRxnsAndMets()
- 3-hydroxybutyryl-[acp] + NADP(+) ⇌ hydrogen + NADPH + Acetoacetyl-[acp] in the cytoplasm. (3R)-3-hydroxybutanoyl-[acyl-carrier protein]:NADP+ oxidoreductase (EC 1.1.1.-, 1.1.1.100, 2.3.1.85, 2.3.1.86), encoded by cluster_115 or cluster_541 or cluster_94. Added from OtherAsp via addRxnsAndMets()
- octanoyl-[acp] + NADP(+) ⇌ trans-oct-2-enoyl-[acp] + hydrogen + NADPH in the cytoplasm. octanoyl-[acp]:NADP+ trans-2-oxidoreductase (EC 1.3.1.-, 1.3.1.10, 1.3.1.104, 1.3.1.39), encoded by cluster_115 or cluster_541 or cluster_94. Added from OtherAsp via addRxnsAndMets()
- myristoyl-[acp] + NADP(+) ⇌ trans-tetradec-2-enoyl-[acp] + hydrogen + NADPH in the cytoplasm. tetradecanoyl-[acp]:NADP+ trans-2-oxidoreductase (EC 1.3.1.-, 1.3.1.10, 1.3.1.104, 1.3.1.39), encoded by cluster_115 or cluster_541 or cluster_94. Added from OtherAsp via addRxnsAndMets()
- hydrogen + NADPH + Acceptor ⇌ NADP(+) + Reduced acceptor in the cytoplasm. NADPH:acceptor oxidoreductase (EC 1.6.99.1), encoded by cluster_9740. Added from OtherAsp via addRxnsAndMets()
- NADPH + oxygen + Estrone ⇌ H2O + NADP(+) + 16alpha-Hydroxyestrone in the cytoplasm. OtherAsp_R02356 (EC 1.14.14.-, 1.14.14.1), encoded by cluster_7828. Added from OtherAsp via addRxnsAndMets()
- decanoyl-[acp] + NADP(+) → trans-dec-2-enoyl-[acp] + hydrogen + NADPH in the cytoplasm. decanoyl-[acp]:NADP+ trans-2-oxidoreductase (EC 1.3.1.-, 1.3.1.10, 1.3.1.104, 1.3.1.39), encoded by cluster_115 or cluster_541 or cluster_94. Added from OtherAsp via addRxnsAndMets()
- glycerol + NADP(+) ⇌ glycerone + NADPH in the cytoplasm. glycerol:NADP+ 2-oxidoreductase (glycerone-forming) (EC 1.1.1.156), encoded by cluster_12485 or cluster_7161. Added from OtherAsp via addRxnsAndMets()
- D-mannitol + NADP(+) ⇌ D-fructose + NADPH in the cytoplasm. Mannitol 2-dehydrogenase (NADP+) (EC 1.1.1.138), encoded by cluster_14338. Added from niger via addRxnsAndMets()
- L-Rhamnose + NADP(+) → L-rhamnono-1,4-lactone + NADPH in the cytoplasm. Rhamnose r2, no gene assigned.
- H2O + L-rhamnono-1,4-lactone ⇌ L-Rhamnonic acid in the cytoplasm. L-rhamnonic acid lactonase (EC 3.1.1.65), encoded by cluster_9657. Added from niger via addRxnsAndMets()
- L-Rhamnonic acid → H2O + 2-Dehydro-3-deoxy-L-rhamnonate in the cytoplasm. Rhamnose r4, no gene assigned.
- 2-Dehydro-3-deoxy-L-rhamnonate → pyruvate + (S)-lactaldehyde in the cytoplasm. Rhamnose r5, no gene assigned.
- 2 pyruvate → CO2 + (S)-2-Acetolactate in the cytoplasm. pyruvate:pyruvate acetaldehydetransferase (decarboxylating); (EC 2.2.1.6), encoded by cluster_6325. Added from OtherAsp via addRxnsAndMets()
- thiamin diphosphate + (S)-2-Acetolactate ⇌ pyruvate + 2-(alpha-Hydroxyethyl)thiamine diphosphate in the cytoplasm. (S)-2-Acetolactate pyruvate-lyase (carboxylating) (EC 2.2.1.6), encoded by cluster_6325. Added from OtherAsp via addRxnsAndMets()
- 2 pyruvate → CO2 + 2-acetolactate in the cytoplasm. pyruvate:pyruvate acetaldehydetransferase (decarboxylating); (EC 2.2.1.6), encoded by cluster_6325. Added from OtherAsp via addRxnsAndMets()
- thiamin diphosphate + 2-acetolactate ⇌ pyruvate + 2-(alpha-Hydroxyethyl)thiamine diphosphate in the cytoplasm. 2-Acetolactate pyruvate-lyase (carboxylating) (EC 2.2.1.6), encoded by cluster_6325. Added from OtherAsp via addRxnsAndMets()
- 2-oxobutanoate + pyruvate ⇌ CO2 + (S)-2-Aceto-2-hydroxybutanoate in the cytoplasm. pyruvate:2-oxobutanoate acetaldehydetransferase (decarboxylating) (EC 2.2.1.6), encoded by cluster_6325. Added from OtherAsp via addRxnsAndMets()
- 2-oxobutanoate + 2-(alpha-Hydroxyethyl)thiamine diphosphate ⇌ thiamin diphosphate + (S)-2-Aceto-2-hydroxybutanoate in the cytoplasm. (S)-2-Aceto-2-hydroxybutanoate pyruvate-lyase (carboxylating) (EC 2.2.1.6), encoded by cluster_6325. Added from OtherAsp via addRxnsAndMets()
- pyruvate + thiamin diphosphate → CO2 + 2-(alpha-Hydroxyethyl)thiamine diphosphate in the cytoplasm. pyruvate:thiamin diphosphate acetaldehydetransferase (decarboxylating) (EC 1.2.4.1, 2.2.1.6, 4.1.1.1), encoded by cluster_6325. Added from OtherAsp via addRxnsAndMets()
- Adonitol + NADP(+) → NADPH + D-ribose in the cytoplasm. Adonitol gap2, encoded by cluster_6864.
- phenylacetate ⇌ 4-Hydroxyphenylacetate in the cytoplasm. b_Phenylethylamine gap2, no gene assigned.
- H2O + Sphingomyelin ⇌ choline + Ceramide 1-phosphate in the extracellular. Sphingomyelin ceramide-phosphohydrolase (EC 3.1.4.41), encoded by cluster_1102. Added from OtherAsp via addRxnsAndMets()
- 2 NADPH + oxygen + Pyranonigrin J → 4 hydrogen + H2O + 2 NADP(+) + De-methyl pyranonigrin H in the cytoplasm. Cyclization of pyranonigrin J, encoded by cluster_9879. Added from niger via addRxnsAndMets()
- ATP + 5-PP-InsP5 → ADP + 1D-myo-Inositol 1,5-bis(diphosphate) 2,3,4,6-tetrakisphosphate in the cytoplasm. ATP:1D-myo-inositol-5-diphosphate-pentakisphosphate phosphotransferase (EC 2.7.4.24), encoded by cluster_10075. Added from OtherAsp via addRxnsAndMets()
- isopentenyl diphosphate ⇌ Dimethylallyl diphosphate in the peroxisome. isopentenyl-diphosphate Delta3-Delta2-isomerase (EC 5.3.3.2), encoded by cluster_15846. Added from OtherAsp via addRxnsAndMets()
- NADPH + oxygen + Dehydroepiandrosterone → H2O + NADP(+) + 16alpha-Hydroxydehydroepiandrosterone in the cytoplasm. OtherAsp_R03408 (EC 1.14.14.-, 1.14.14.1), encoded by cluster_7828. Added from OtherAsp via addRxnsAndMets()
- chitin → N-acetyl-D-glucosamine in the extracellular. [1,4-(N-Acetyl-beta-D-glucosaminyl)]n glycanohydrolase (EC 3.2.1.14), encoded by cluster_9799. Added from fumigatus via addRxnsAndMets()
- 5alpha-cholest-7-en-3beta-ol ⇌ 5alpha-Cholest-8-en-3beta-ol in the cytoplasm. 5alpha-Cholest-7-en-3beta-ol delta7-delta8-isomerase (EC 5.3.3.5), encoded by cluster_15724. Added from OtherAsp via addRxnsAndMets()
- acetyl-CoA + 5 malonyl-CoA + 2 NADPH + S-adenosyl-L-methionine → 5 CO2 + 6 CoA + H2O + S-adenosyl-L-homocysteine + 2 NADP(+) + FK17-P2a in the cytoplasm. Formation of FK17-P2a, encoded by cluster_3896. Added from niger via addRxnsAndMets()
- 6 H2O + 5 S-adenosyl-L-methionine + 2 demethylmenaquinone-8 ⇌ 5 S-adenosyl-L-homocysteine + 5 Menaquinone in the cytoplasm. Methyltransferases (EC 2.1.1.-), encoded by cluster_8689. Added from fumigatus via addRxnsAndMets()
- oxygen + Retinoate + [Reduced NADPH---hemoprotein reductase] → H2O + [Oxidized NADPH---hemoprotein reductase] + all-trans-18-Hydroxyretinoic acid in the cytoplasm. OtherAsp_R08390 (EC 1.14.14.-, 1.14.14.1), encoded by cluster_7828. Added from OtherAsp via addRxnsAndMets()
- 2 oxygen + 3 [Reduced NADPH---hemoprotein reductase] + Fumiquinazoline F ⇌ 2 H2O + 3 [Oxidized NADPH---hemoprotein reductase] + Fumiquinazoline F-indoline-2',3'-diol in the cytoplasm. OtherAsp_R12418 (EC 1.14.14.-), encoded by cluster_9035. Added from OtherAsp via addRxnsAndMets()
- oxygen + [Reduced NADPH---hemoprotein reductase] + Tryprostatin B ⇌ H2O + [Oxidized NADPH---hemoprotein reductase] + 6-Hydroxytryprostatin B in the cytoplasm. tryprostatin B,[reduced NADPH---hemoprotein reductase]:oxygen oxidoreductase (6-hydroxytryprostatin B-forming) (EC 1.14.14.118), encoded by cluster_10095. Added from OtherAsp via addRxnsAndMets()
- FADH2 + trans-hex-2-enoyl-CoA → FAD + hexanoyl-CoA in the peroxisome. hexanoyl-CoA:electron-transfer flavoprotein 2,3-oxidoreductase (EC 1.3.3.6, 1.3.8.1, 1.3.8.5, 1.3.8.7), encoded by cluster_9603. Added from OtherAsp via addRxnsAndMets()
- NADH + oxygen + 1-Hydroxy-2-naphthoate → CO2 + H2O + NAD(+) + Naphthalene-1,2-diol in the cytoplasm. 1-hydroxy-2-naphthoate,NADH:oxygen oxidoreductase (2-hydroxylating, decarboxylating) (EC 1.14.13.1, 1.14.13.135), encoded by cluster_4154. Added from OtherAsp via addRxnsAndMets()
- Acceptor + isobutyryl-CoA ⇌ Reduced acceptor + 2-Methylprop-2-enoyl-CoA in the peroxisome. 2-methylpropanoyl-CoA:(acceptor) 2,3-oxidoreductase (EC 1.3.8.1, 1.3.8.5, 1.3.8.7, 1.3.99.-), encoded by cluster_9603. Added from OtherAsp via addRxnsAndMets()
- Acceptor + (S)-2-Methylbutanoyl-CoA ⇌ Reduced acceptor + 2-methylcrotonoyl-CoA in the peroxisome. (S)-2-methylbutanoyl-CoA:acceptor 2,3-oxidoreductase (EC 1.3.8.1, 1.3.8.5, 1.3.8.7), encoded by cluster_9603. Added from OtherAsp via addRxnsAndMets()
- L-formylkynurenine + H2O → formate + L-kynurenine in the cytoplasm. N-Formyl-L-kynurenine amidohydrolase (EC 3.5.1.9), encoded by cluster_12876. Added from OtherAsp via addRxnsAndMets()
- acetyl-CoA + 2n C00005 + 2n C00080 + n C00083 → Long-chain fatty acid + (n+1) C00010 + 2n C00006 + n C00001 + n C00011 in the cytoplasm. acyl-CoA:malonyl-CoA C-acyltransferase(decarboxylating, oxoacyl- and enoyl-reducing and thioester-hydrolysing) (EC 2.3.1.85), encoded by cluster_115 or cluster_541 or cluster_94. Added from OtherAsp via addRxnsAndMets()
- NADPH + oxygen + Guaiacol → formaldehyde + H2O + NADP(+) + Catechol in the cytoplasm. S-adenosyl-L-methionine:catechol O-methyltransferase (EC 2.1.1.6), encoded by cluster_9400. Added from niger via addRxnsAndMets()
- Catechol → oxygen + cis,cis-Muconate in the cytoplasm. L_Tryptophan gap3, encoded by cluster_13016.
- cis,cis-Muconate → Muconolactone in the cytoplasm. L_Tryptophan gap4, encoded by cluster_11391.
- Muconolactone → 3-Oxoadipate enol-lactone in the cytoplasm. L_Tryptophan gap5, encoded by cluster_17315.
- H2O + 3-Oxoadipate enol-lactone → 3-Oxoadipate in the cytoplasm. L_Tryptophan gap6, encoded by cluster_7045.
- 3-Oxoadipate [cytoplasm] → 3-Oxoadipate [mitochondrion]. L_Tryptophan gap7, no gene assigned.
- 3-Oxoadipate + succinyl-CoA → 3-Oxoadipyl-CoA + succinate in the mitochondrion. L_Tryptophan gap8, encoded by cluster_1445 or cluster_356.
- succinate + Ubiquinone ⇌ fumarate + ubiquinol in the mitochondrion. Succinate dehydrogenase (ubiquinone) (EC 1.3.5.1), encoded by cluster_16419. Added from niger via addRxnsAndMets()
- 3-Oxoadipyl-CoA + CoA → acetyl-CoA + succinyl-CoA in the mitochondrion. L_Tryptophan gap9, encoded by cluster_1212 or cluster_5014 or cluster_9581.
- FADH2 + trans-oct-2-enoyl-CoA → FAD + octanoyl-CoA in the peroxisome. octanoyl-CoA:electron-transfer flavoprotein 2-oxidoreductase (EC 1.3.3.6, 1.3.8.7, 1.3.8.8, 1.3.99.-), encoded by cluster_9603. Added from OtherAsp via addRxnsAndMets()
- NADPH + (S)-1-pyrroline-5-carboxylate → L-proline + NADP(+) in the cytoplasm. L-Proline:NADP+ 5-oxidoreductase (EC 1.5.1.2), encoded by cluster_12577. Added from OtherAsp via addRxnsAndMets()
- H2O + 5,6-EET ⇌ 5,6-DHET in the peroxisome. 5,6-EET hydrolase (EC 3.3.2.10), encoded by cluster_12028. Added from OtherAsp via addRxnsAndMets()
- FADH2 + trans-dec-2-enoyl-CoA → FAD + decanoyl-CoA in the peroxisome. decanoyl-CoA:electron-transfer flavoprotein 2,3-oxidoreductase (EC 1.3.3.6, 1.3.8.7, 1.3.8.8, 1.3.99.-), encoded by cluster_9603. Added from OtherAsp via addRxnsAndMets()
- ATP + CoA + Malonate ⇌ diphosphate + AMP + malonyl-CoA in the peroxisome. malonate:CoA ligase (AMP-forming) (EC 6.2.1.76), encoded by cluster_6574. Added from OtherAsp via addRxnsAndMets()
- crotonoyl-CoA + FADH2 → FAD + butyryl-CoA in the peroxisome. butanoyl-CoA:electron-transfer flavoprotein 2,3-oxidoreductase (EC 1.3.3.6, 1.3.8.1, 1.3.8.7, 1.3.99.-), encoded by cluster_9603. Added from OtherAsp via addRxnsAndMets()
- ATP + CoA + acetoacetate ⇌ diphosphate + acetoacetyl-CoA + AMP in the peroxisome. Acetoacetate:CoA ligase (AMP-forming) (EC 6.2.1.16), encoded by cluster_10493. Added from OtherAsp via addRxnsAndMets()
- malonyl-[acp] + Propanoyl-[acyl-carrier protein] → CO2 + acyl-carrier protein + 3-oxopentanoyl-[acyl-carrier protein] in the cytoplasm. 3-oxoacyl-[acyl-carrier-protein] synthase (EC 2.3.1.41), encoded by cluster_8586. Added from niger via addRxnsAndMets()
- zymosterol ⇌ cholesta-7,24-dien-3?-ol in the cytoplasm. delta8,24-Cholestadien-3beta-ol delta7-delta8-isomerase (EC 5.3.3.5), encoded by cluster_15724. Added from OtherAsp via addRxnsAndMets()
- NADPH + oxygen + Retinoate → H2O + NADP(+) + all-trans-5,6-Epoxyretinoic acid in the cytoplasm. OtherAsp_R08391 (EC 1.14.14.-, 1.14.14.1), encoded by cluster_7828. Added from OtherAsp via addRxnsAndMets()
- H2O + Cyanide → formamide in the cytoplasm. Cyanide hydratase (EC 4.2.1.66), encoded by cluster_11902. Added from niger via addRxnsAndMets()
- FADH2 + trans-tetradec-2-enoyl-CoA → FAD + myristoyl-CoA in the peroxisome. tetradecanoyl-CoA:electron-transfer flavoprotein 2,3-oxidoreductase (EC 1.3.3.6, 1.3.8.7, 1.3.8.8, 1.3.8.9), encoded by cluster_9603. Added from OtherAsp via addRxnsAndMets()
- FADH2 + 3-Methylcrotonyl-CoA → FAD + 3-isovaleryl-CoA in the peroxisome. 3-methylbutanoyl-CoA:electron-transfer flavoprotein 2,3-oxidoreductase (EC 1.3.8.4, 1.3.8.7), encoded by cluster_9603. Added from OtherAsp via addRxnsAndMets()
- stearoyl-[acp] + malonyl-[acp] → CO2 + acyl-carrier protein + 3-oxoeicosanoyl-[acyl-carrier protein] in the cytoplasm. 3-oxoacyl-[acyl-carrier-protein] synthase (EC 2.3.1.41), encoded by cluster_8586. Added from niger via addRxnsAndMets()
- 5-methyltetrahydrofolate + serotonin ⇌ tetrahydrofolate + 5-methoxytryptamine in the cytoplasm. serotonin O-methyltransferase (EC 2.1.1.-), encoded by cluster_8689. Added from fumigatus via addRxnsAndMets()
- FADH2 + trans-hexadec-2-enoyl-CoA → FAD + palmitoyl-CoA in the peroxisome. palmitoyl-CoA:electron-transfer flavoprotein 2,3-oxidoreductase (EC 1.3.3.6, 1.3.8.7, 1.3.8.8, 1.3.8.9), encoded by cluster_9603. Added from OtherAsp via addRxnsAndMets()
- ATP [cytoplasm] + AMP [peroxisome] ⇌ AMP [cytoplasm] + ATP [peroxisome]. Adenine Nucleotide Transporter, encoded by cluster_12541. Added from niger via addRxnsAndMets()
- H2O + Formylanthranilate → anthranilate + formate in the cytoplasm. N-Formylanthranilate amidohydrolase (EC 3.5.1.9), encoded by cluster_12876. Added from OtherAsp via addRxnsAndMets()
- L-alanine + anthranilate + 3 ATP + L-tryptophan ⇌ 3 AMP + H2O + 3 diphosphate + Fumiquinazoline F in the cytoplasm. OtherAsp_R12417 (EC 6.3.2.-), encoded by cluster_1. Added from OtherAsp via addRxnsAndMets()
- anthranilate + NADPH + oxygen → 2,3-Dihydroxybenzoate + NH3 + NADP(+) in the cytoplasm. L_Tryptophan gap1, encoded by cluster_7880.
- 2,3-Dihydroxybenzoate → Catechol + CO2 in the cytoplasm. L_Tryptophan gap2, encoded by cluster_12209.
- 2 S-adenosyl-L-methionine + dethiobiotin + sulfur + 2 H(+) → biotin + 2 L-methionine + 2 Deoxyadenosine in the mitochondrion. Biotin synthase (EC 2.8.1.6), encoded by cluster_9310. Added from niger via addRxnsAndMets()
- H2O + 11,12-EET ⇌ 11,12-DHET in the peroxisome. 11,12-EET hydrolase (EC 3.3.2.10), encoded by cluster_12028. Added from OtherAsp via addRxnsAndMets()